A KEGG organism pathway
Organism: Corynebacterium yudongzhengii (Prokaryotes > Bacteria > Actinomycetota > Corynebacterium)
Projected from a reference pathway through KEGG orthologs, so not all of it need apply to this organism.
Only part of this genome's gene assignments is listed here.

Reactions:
* 10-Formyltetrahydrofolate <=> Tetrahydrofolate. Tetrahydrofolate + Formate + ATP <=> ADP + Orthophosphate + 10-Formyltetrahydrofolate (R00943, EC 6.3.4.3). Catalysed by formate--tetrahydrofolate ligase: C3B44_05635.
* Tetrahydrofolate <=> 5,10-Methylenetetrahydrofolate. [Protein]-S8-aminomethyldihydrolipoyllysine + Tetrahydrofolate <=> Dihydrolipoylprotein + 5,10-Methylenetetrahydrofolate + Ammonia (R04125, EC 2.1.2.10). Catalysed by glycine cleavage system T protein (aminomethyltransferase): gcvT (C3B44_03475).
* 5,10-Methylenetetrahydrofolate <=> Dihydrofolate. dUMP + 5,10-Methylenetetrahydrofolate <=> Dihydrofolate + dTMP (R02101, EC 2.1.1.45). Catalysed by thymidylate synthase: C3B44_08170.
* 5,10-Methenyltetrahydrofolate => Folinic acid. Folinic acid <=> 5,10-Methenyltetrahydrofolate + H2O (R02300, EC 2.1.2.10). Catalysed by glycine cleavage system T protein (aminomethyltransferase): gcvT.
* 5,10-Methenyltetrahydrofolate => Tetrahydrofolate. 5'-Phosphoribosylglycinamide + 5,10-Methenyltetrahydrofolate + H2O <=> 5'-Phosphoribosyl-N-formylglycinamide + Tetrahydrofolate (R04326, EC 2.1.2.2). Catalysed by phosphoribosylglycinamide formyltransferase 1: C3B44_08080.
* 10-Formyltetrahydrofolate <=> Tetrahydrofolate. 10-Formyltetrahydrofolate + 5'-Phosphoribosylglycinamide <=> Tetrahydrofolate + 5'-Phosphoribosyl-N-formylglycinamide (R04325, EC 2.1.2.2). Catalysed by phosphoribosylglycinamide formyltransferase 1: C3B44_08080.
* 10-Formyltetrahydrofolate <=> Tetrahydrofolate. 10-Formyltetrahydrofolate + 1-(5'-Phosphoribosyl)-5-amino-4-imidazolecarboxamide <=> Tetrahydrofolate + 1-(5'-Phosphoribosyl)-5-formamido-4-imidazolecarboxamide (R04560, EC 2.1.2.3). Catalysed by phosphoribosylaminoimidazolecarboxamide formyltransferase / IMP cyclohydrolase: purH (C3B44_08075).

Other genes on the map:
* gcvP (C3B44_03480): glycine cleavage system P protein (glycine dehydrogenase) [K00281; EC 1.4.4.2]
* lpdA (C3B44_01205): dihydrolipoyl dehydrogenase [K00382; EC 1.8.1.4]
* gcvH (C3B44_03470): glycine cleavage system H protein [K02437]

The pathway described above: One carbon pool by folate - Corynebacterium yudongzhengii
KEGG pathway cyz00670
Class: Metabolism > Metabolism of cofactors and vitamins

Modules complete in this genome:
* Glycine cleavage system (M00621)
